# RNA processing > pre-mRNA splicing > spliceosome assembly and disassembly > assembly factor (GEMIN2)

Organism: Avicennia marina
Source: MapMan bin assignment (PLAZA 5.0)

Genes assigned to this bin (1):
- MSTRG.20570

Identifier: 16.2.7.2
Parent bin: RNA processing > pre-mRNA splicing > spliceosome assembly and disassembly
